One subsystem of EMBL GEMs Flavobacterium branchiophilum FL 15, a genome-scale metabolic model of Flavobacterium branchiophilum FL 15: 17 reactions and 18 genes.
The model file names no subsystems; reactions are grouped by the subsystem or pathway that their identifiers have in BiGG, VMH, KEGG or MetaCyc, so a group may be only a fragment of its pathway.

reaction | equation | compartment | EC | gene rule | PMID
Enolase | D-Glycerate 2-phosphate <=> H2O + Phosphoenolpyruvate | cytosol | 4.2.1.11 | WP_014084998.1 | -
Pyruvate kinase | ADP + H+ + Phosphoenolpyruvate => ATP + Pyruvate | cytosol | 2.7.1.40 | WP_014082857.1 or WP_014082860.1 | -
Glucose-1-phosphatase | D-Glucose 1-phosphate + H2O => D-Glucose + Phosphate | periplasm | 3.1.3.10 | WP_014083954.1 | -
Glucose-6-phosphate isomerase | D-Glucose 6-phosphate <=> D-Fructose 6-phosphate | cytosol | 5.3.1.9 | WP_014082828.1 | -
Phosphofructokinase | ATP + D-Fructose 6-phosphate => ADP + D-Fructose 1,6-bisphosphate + H+ | cytosol | 2.7.1.11 | WP_014084275.1 | -
Fructose-bisphosphate aldolase | D-Fructose 1,6-bisphosphate <=> Dihydroxyacetone phosphate + Glyceraldehyde 3-phosphate | cytosol | 4.1.2.13 | WP_014083145.1 | -
Triose-phosphate isomerase | Dihydroxyacetone phosphate <=> Glyceraldehyde 3-phosphate | cytosol | 5.3.1.1 | WP_014082806.1 or WP_014083771.1 | -
Glyceraldehyde-3-phosphate dehydrogenase | Glyceraldehyde 3-phosphate + Nicotinamide adenine dinucleotide + Phosphate <=> 3-Phospho-D-glyceroyl phosphate + H+ + Nicotinamide adenine dinucleotide - reduced | cytosol | 1.2.1.59 | WP_014083384.1 or WP_014084274.1 or WP_014084633.1 | -
Glyceraldehyde-3-phosphate dehydrogenase (NAD(P)+) (phosphorylating) | 3-Phospho-D-glyceroyl phosphate + H+ + Nicotinamide adenine dinucleotide phosphate - reduced => Glyceraldehyde 3-phosphate + Nicotinamide adenine dinucleotide phosphate + Phosphate | cytosol | 1.2.1.59 | WP_014084633.1 | -
Phosphoglycerate kinase | 3-Phospho-D-glycerate + ATP <=> 3-Phospho-D-glyceroyl phosphate + ADP | cytosol | 2.7.2.3 | WP_014082806.1 | -
Fructose-bisphosphatase | D-Fructose 1,6-bisphosphate + H2O => D-Fructose 6-phosphate + Phosphate | cytosol | 3.1.3.11 | WP_014085159.1 | -
Phosphoglycerate mutase | D-Glycerate 2-phosphate <=> 3-Phospho-D-glycerate | cytosol | 5.4.2.12 | WP_014082971.1 or WP_014084220.1 | -
1,4-alpha-glucan branching enzyme (glycogen -> bglycogen) | Glycogen => Branching glycogen | cytosol | 2.4.1.18 | WP_014083955.1 | -
Glycogen debranching enzyme (bglycogen -> glycogen) | Branching glycogen => Glycogen | cytosol | 2.4.1.18 | - | -
Glycogen phosphorylase | Glycogen + Phosphate => D-Glucose 1-phosphate | cytosol | - | WP_014083955.1 | -
Glucose-1-phosphate adenylyltransferase | ATP + D-Glucose 1-phosphate + H+ => ADPglucose + Diphosphate | cytosol | 2.7.7.27 | WP_014083954.1 | -
Glycogen synthase (ADPGlc) | ADPglucose => ADP + Glycogen + H+ | cytosol | 2.4.1.21 | WP_014083711.1 or WP_014083953.1 | -

Subsystem: Glycolysis / Gluconeogenesis